L-kynurenine degradation in Paraburkholderia pallida

Class: Amino-acid degradation. Proteins placed by automatic annotation (unreviewed entries).

Sub-pathway: L-alanine and anthranilate from L-kynurenine
Step 1 of 1: kynureninase (EC 3.7.1.3). Genes: kynU (E1956_00220, A0A4P7CJF4), kynU (E1956_27335, A0A4P7D340)
  L-kynurenine + H2O = anthranilate + L-alanine + H(+) [RHEA:16813]
  3-hydroxy-L-kynurenine + H2O = 3-hydroxyanthranilate + L-alanine + H(+) [RHEA:25143]
